Nucleotide interconversion in Haemophilus paraphrohaemolyticus CCUG 3718
Subsystem of AGORA2 Haemophilus paraphrohaemolyticus CCUG 3718, a genome-scale metabolic model of Haemophilus paraphrohaemolyticus CCUG 3718, version 2.01. It holds 51 reactions and 24 genes.
Reactions are grouped by the subsystem they have in other AGORA2 strains.

reaction | equation | compartment | EC | gene rule | PMID
2,3-Cyclic UMP 3-nucleotidohydrolase | 2,3-cyclic UMP(1-) + H2O => 3-UMP(2-) + H+ | cytoplasm | 3.1.4.16 | B0184_RS08045 | -
2,3-Cyclic CMP 3-nucleotidohydrolase | 2,3-Cyclic CMP + H2O => 3-cmp + H+ | cytoplasm | 3.1.4.16 | B0184_RS08045 | -
2,3-Cyclic AMP 3-nucleotidohydrolase | 2,3-Cyclic AMP + H2O => 3-AMP(2-) + H+ | cytoplasm | 3.1.4.16 | B0184_RS08045 | -
2,3-Cyclic GMP 3-nucleotidohydrolase | 2,3-Cyclic GMP + H2O => 3-GMP + H+ | cytoplasm | 3.1.4.16 | B0184_RS08045 | -
Adenylate Kinase | AMP + ATP <=> 2 ADP | cytoplasm | 2.7.4.3 | B0184_RS00190 | -
adenylate kinase (Inorganic triphosphate) | AMP + triphosphate(5-) <=> ADP + Diphosphate | cytoplasm | 2.7.4.3 | B0184_RS00190 | -
Adenylate Cyclase | ATP => 3,5-cyclic AMP(1-) + Diphosphate | cytoplasm | 4.6.1.1 | B0184_RS05420 or B0184_RS09135 or B0184_RS05420 or B0184_RS09135 | -
ADPribose Diphosphatase | ADPribose + H2O => AMP + 2 H+ + alpha-D-Ribose 5-phosphate | cytoplasm | 3.6.1.13 | B0184_RS00300 | -
Adenylosuccinate Synthase | L-aspartate + GTP + IMP => N6-(1,2-Dicarboxyethyl)-AMP + GDP + 2 H+ + phosphate | cytoplasm | 6.3.4.4 | B0184_RS10040 | -
Ap4A hydrolase | P(1),P(4)-bis(5-adenosyl) tetraphosphate(4-) + H2O => 2 ADP + 2 H+ | cytoplasm | 3.6.1.41 | B0184_RS07580 | -
3, 5-Bisphosphate Nucleotidase | H2O + adenosine 3,5-bismonophosphate(4-) => AMP + phosphate | cytoplasm | 3.1.3.7, 3.1.3.97 | B0184_RS04780 | -
ATPcytidine 5-Phosphotransferase | ATP + Cytidine => ADP + CMP + H+ | cytoplasm | 2.7.1.213, 2.7.1.48 | B0184_RS06650 | -
cytidine kinase (GTP) | Cytidine + GTP => CMP + GDP + H+ | cytoplasm | 2.7.1.213, 2.7.1.48 | B0184_RS06650 | -
Cytidylate Kinase (CMP) | ATP + CMP <=> ADP + CDP | cytoplasm | 2.7.4.14, 2.7.4.25 | B0184_RS07835 | -
Nucleoside-Diphosphate Kinase (ATP:CDP) | ATP + CDP <=> ADP + CTP | cytoplasm | 2.7.4.6 | B0184_RS00455 | -
dCTP deaminase | CTP + H2O + H+ => Ammonium + UTP | cytoplasm | 3.5.4.13 | B0184_RS06645 | -
CTP Synthase (NH3) | ATP + Ammonium + UTP => ADP + CTP + 2 H+ + phosphate | cytoplasm | 6.3.4.2 | B0184_RS02035 | -
ribonucleoside-triphosphate reductase (CTP) | CTP + Reduced thioredoxin => dCTP + H2O + Oxidized thioredoxin | cytoplasm | 1.17.4.2 | B0184_RS01505 or B0184_RS02175 | -
dCTP deaminase | dCTP + H2O + H+ => dUTP + Ammonium | cytoplasm | 3.5.4.13 | B0184_RS06645 | -
Nucleoside-Diphosphate Kinase (ATP:dUDP) | ATP + dUDP <=> ADP + dUTP | cytoplasm | 2.7.4.6 | B0184_RS00455 | -
Nucleoside-Diphosphate Kinase (ATP:dCDP) | ATP + dCDP <=> ADP + dCTP | cytoplasm | 2.7.4.6 | B0184_RS00455 | -
UTPcytidine 5-phosphotransferase | Cytidine + UTP => CMP + H+ + UDP | cytoplasm | 2.7.1.48 | B0184_RS06650 | -
Nucleoside-Diphosphate Kinase (ATP:UDP) | ATP + UDP <=> ADP + UTP | cytoplasm | 2.7.4.6 | B0184_RS00455 | -
ribonucleoside-triphosphate reductase (UTP) | Reduced thioredoxin + UTP => dUTP + H2O + Oxidized thioredoxin | cytoplasm | 1.17.4.2 | B0184_RS02175 or B0184_RS01505 | -
Ribonucleoside-Diphosphate Reductase (CDP) | CDP + Reduced thioredoxin => dCDP + H2O + Oxidized thioredoxin | cytoplasm | 1.17.4.1 | B0184_RS05430 or B0184_RS05435 | -
Cytidylate Kinase (dCMP) | ATP + dCMP <=> ADP + dCDP | cytoplasm | 2.7.4.13, 2.7.4.14, 2.7.4.25 | B0184_RS07835 | -
Deoxyguanylate Kinase (dGMP:ATP) | ATP + dGMP <=> ADP + dGDP | cytoplasm | 2.7.4.12, 2.7.4.13, 2.7.4.8 | B0184_RS05795 | -
Nucleoside-Diphosphate Kinase (ATP:dGDP) | ATP + dGDP <=> ADP + dGTP | cytoplasm | 2.7.4.6 | B0184_RS00455 | -
Deoxyuridine Kinase (ATP:Deoxyuridine) | ATP + Deoxyuridine => ADP + dUMP + H+ | cytoplasm | 2.7.1.145, 2.7.1.21 | B0184_RS06970 | -
Thymidylate Synthase | dUMP + 5,10-Methylenetetrahydrofolate => 7,8-Dihydrofolate + dTMP | cytoplasm | 2.1.1.45 | B0184_RS01720 | -
DTMP Kinase | ATP + dTMP => ADP + dTDP | cytoplasm | 2.7.4.12, 2.7.4.13, 2.7.4.9 | B0184_RS03730 | -
Nucleoside-Diphosphate Kinase (ATP:dTDP) | ATP + dTDP <=> ADP + dTTP | cytoplasm | 2.7.4.6 | B0184_RS00455 | -
Deoxyuridine Phosphorylase | Deoxyuridine + phosphate <=> 2-Deoxy-D-ribose 1-phosphate + uracil | cytoplasm | 2.4.2.1, 2.4.2.2, 2.4.2.3, 2.4.2.4 | B0184_RS10265 | -
Guanylate Kinase (GMP:ATP) | ATP + GMP <=> ADP + GDP | cytoplasm | 2.7.4.8 | B0184_RS05795 | -
IMP Dehydrogenase | H2O + IMP + NAD+ => H+ + NADH + Xanthosine 5-phosphate | cytoplasm | 1.1.1.205 | B0184_RS07395 | -
Nucleoside-Diphosphate Kinase (ATP:GDP) | ATP + GDP <=> ADP + GTP | cytoplasm | 2.7.4.6 | B0184_RS00455 | -
guanosine-3,5-bis(diphosphate) 3-diphosphatase | H2O + Guanosine 3,5-bis(diphosphate) => GDP + Diphosphate | cytoplasm | 3.1.7.2 | B0184_RS03085 | -
Purine-Nucleoside Phosphorylase (Adenosine) | Adenosine + phosphate <=> Adenine + alpha-D-Ribose 1-phosphate | cytoplasm | 2.4.2.1 | B0184_RS10265 | -
Purine-Nucleoside Phosphorylase (Xanthosine) | phosphate + xanthosine <=> alpha-D-Ribose 1-phosphate + Xanthine | cytoplasm | 2.4.2.-, 2.4.2.1 | B0184_RS10265 | -
Ribonucleoside-Diphosphate Reductase (ADP) | ADP + Reduced thioredoxin => dADP + H2O + Oxidized thioredoxin | cytoplasm | 1.17.4.1 | B0184_RS05430 or B0184_RS05435 | -
guanylate kinase (GMPdATP) | dATP + GMP <=> dADP + GDP | cytoplasm | 2.7.4.8 | B0184_RS05795 | -
Nucleoside-Diphosphate Kinase (ATP:dADP) | ATP + dADP <=> ADP + dATP | cytoplasm | 2.7.4.6 | B0184_RS00455 | -
ATP:AMP Phosphotransferase Ec:2.7.4.11 | ATP + dAMP(2-) <=> ADP + dADP | cytoplasm | 2.7.4.11 | B0184_RS00190 | -
Ribonucleoside-Diphosphate Reductase (GDP) | GDP + Reduced thioredoxin => dGDP + H2O + Oxidized thioredoxin | cytoplasm | 1.17.4.1 | B0184_RS05430 or B0184_RS05435 | -
Ribonucleoside-Diphosphate Reductase (UDP) | Reduced thioredoxin + UDP => dUDP + H2O + Oxidized thioredoxin | cytoplasm | 1.17.4.1 | B0184_RS05430 or B0184_RS05435 | -
ribonucleoside-triphosphate reductase (ATP) | ATP + Reduced thioredoxin => dATP + H2O + Oxidized thioredoxin | cytoplasm | 1.17.4.2 | B0184_RS01505 or B0184_RS02175 | -
ribonucleoside-triphosphate reductase (GTP) | GTP + Reduced thioredoxin => dGTP + H2O + Oxidized thioredoxin | cytoplasm | 1.17.4.2 | B0184_RS01505 or B0184_RS02175 | -
Thymidine Kinase (ATP:Thymidine) | ATP + Thymidine => ADP + dTMP + H+ | cytoplasm | 2.7.1.145, 2.7.1.21 | B0184_RS06970 | -
uridylate kinase (UMP) | ATP + UMP => ADP + UDP | cytoplasm | 2.7.4.22 | - | -
ITPcytidine 5-phosphotransferase | Cytidine + ITP(3-) => CMP + H+ + IDP(3-) | cytoplasm | 2.7.4.14 | B0184_RS07835 | -
Nucleoside-Diphosphate Kinase (ATP:IDP) | ATP + IDP(3-) <=> ADP + ITP(3-) | cytoplasm | 2.7.4.6 | B0184_RS00455 | -

Genes: B0184_RS08045, B0184_RS00190, B0184_RS05420, B0184_RS09135, B0184_RS00300, B0184_RS10040, B0184_RS07580, B0184_RS04780, B0184_RS02035, B0184_RS06650, B0184_RS07835, B0184_RS06645, B0184_RS05795, B0184_RS03730, B0184_RS06970, B0184_RS10265, B0184_RS07395, B0184_RS00455, B0184_RS03085, B0184_RS05430, B0184_RS05435, B0184_RS01505, B0184_RS02175, B0184_RS01720